# Lipid metabolism > fatty acid biosynthesis > fatty acid desaturation > electron supply > cytochrome electron shuttle hemoprotein (Cyt-b5)

Organism: Miscanthus sinensis
Source: MapMan bin assignment (PLAZA 5.0)

Genes assigned to this bin (10):
Misin04G072900 MisinT178600 Misin06G384600 Misin14G074100 MisinT330800 Misin01G060200 Misin08G222300 Misin17G015400 Misin01G175800 Misin16G010500

Identifier: 5.1.7.1.2
Parent bin: Lipid metabolism > fatty acid biosynthesis > fatty acid desaturation > electron supply
